Lipid metabolism > glycerolipid biosynthesis > phosphatidate > lyso-glycerophospholipid acyltransferase
Quercus lobata, MapMan bin assignment (PLAZA 5.0)

Identifier: 5.2.1.5
Parent bin: Lipid metabolism > glycerolipid biosynthesis > phosphatidate

Genes assigned to this bin (1):
- LOC115986955 (Phospholipid/glycerol acyltransferase family protein)
